EMBL GEMs Streptomyces davawensis JCM 4913: Amino acids and related molecules
Organism: Streptomyces davawensis JCM 4913
11 reactions and 8 genes.
The model file names no subsystems; reactions are grouped by the subsystem or pathway that their identifiers have in BiGG, VMH, KEGG or MetaCyc, so a group may be only a fragment of its pathway.

reaction | equation | compartment | EC | gene rule | PMID
ARGN_1: Arginase | L-Arginine + H2O -> Urea + L Ornithine | cytosol | 3.5.3.1 | WP_015657825.1 | -
ORNTA_1: Ornithine transaminase | 2-Oxoglutarate + L Ornithine -> L-Glutamate + L-Glutamate 5-semialdehyde | cytosol | 2.6.1.13 | WP_015658331.1 | -
DAAOP: D alanyl aminopeptidase | D-Alanyl-D-alanine + H2O -> 2 D-Alanine | extracellular space | 3.4.13.22 | WP_041818800.1 | -
DHAD3: Dihydroxy acid dehydratase  2 3 dihydroxy 3 methylpentanoate | (R)-2,3-Dihydroxy-3-methylpentanoate -> H2O + R 2 Oxo 3 methylpentanoate | cytosol | - | WP_015661325.1 | -
ILEDHr: Isoleucine dehydrogenase | H2O + L-Isoleucine + NAD+ <-> H+ + NADH + Ammonium + R 2 Oxo 3 methylpentanoate | cytosol | 1.4.1.20, 1.4.1.9 | WP_015659426.1 | -
GGTAe2: Gamma glutamyltransferase | Reduced glutathione + H2O <-> Cys-Gly + L-Glutamate | extracellular space | 3.4.19, 3.4.19.13 | WP_041819020.1 | -
IZPN_1: Imidazolonepropionase | H2O + 4-Imidazolone-5-propanoate -> N-Formimidoyl-L-glutamate | cytosol | 3.5.2, 3.5.2.7 | WP_015659936.1 | -
RHCYS: 5 deoxyribos 5 ylhomocysteinase | H2O + S-Ribosyl-L-homocysteine -> L-Homocysteine + D-Ribose | cytosol | 4.4.1.21 | - | -
SALADC2: Sulfinoalanine decarboxylase | L-Cysteate -> CO2 + Taurine | cytosol | 4.1.1.15, 4.1.1.29 | - | -
SHSL3: O succinylhomoserine lyase  methanethiol | O-Succinyl-L-homoserine + Methanethiol -> H+ + L-Methionine + Succinate | cytosol | 4.2.99.9 | - | -
UNK5: 2 keto 4 methylthiobutyrate transamination | L-Aspartate + 2-keto-4-methylthiobutyrate -> L-Methionine + Oxaloacetate | cytosol | - | WP_015658031.1 | -

Genes: WP_015657825.1, WP_041818800.1, WP_015661325.1, WP_041819020.1, WP_015659426.1, WP_015659936.1, WP_015658331.1, WP_015658031.1